Betaine biosynthesis via choline pathway in Planobispora longispora

Class: Amine and polyamine biosynthesis. Proteins placed by automatic annotation (unreviewed entries).

Sub-pathway: betaine aldehyde from choline (cytochrome c reductase route)
Step 1 of 1: choline dehydrogenase (EC 1.1.99.1). Genes: betA (Plo01_13330, A0A8J3RJQ9)
  choline + A = betaine aldehyde + AH2 [RHEA:17433]
